One subsystem of KBase model GCF_000016605.1, a genome-scale metabolic model of Metallosphaera sedula DSM 5348: 3 reactions and 3 genes.
The model file names no subsystems; reactions are grouped by the subsystem or pathway that their identifiers have in BiGG, VMH, KEGG or MetaCyc, so a group may be only a fragment of its pathway.

1. 1D-myo-Inositol 1-phosphate phosphohydrolase, EC 3.1.3.25
   H2O + Inositol 1-phosphate → Phosphate + L-Inositol  (cytosol)
   Genes: MSED_RS03225

2. myo-Inositol-1-phosphate synthase
   Inositol 1-phosphate ⇌ D-glucose-6-phosphate  (cytosol)
   Genes: MSED_RS08630 and MSED_RS09755

3. 1D-myo-Inositol 4-phosphate phosphohydrolase, EC 3.1.3.25
   H2O + Inositol 4-phosphate → Phosphate + L-Inositol  (cytosol)
   Genes: MSED_RS03225

Subsystem: Inositol phosphate metabolism